A KEGG organism pathway
Organism: Candidatus Fermentimicrarchaeum limneticum (Prokaryotes > Archaea > Microcaldota > Fermentimicrarchaeum)
The steps and any description are KEGG's general ones. This genome's genes are matched to them by orthology.

Reaction sequence 1 (genes listed for only part of it)
1) D-Mannose => D-Mannose 6-phosphate. Reaction R01326. No gene is listed for this step.
2) D-Mannose 6-phosphate <=> D-Mannose 1-phosphate (R01818, EC 5.4.2.8). Catalysed by phosphomannomutase / phosphoglucomutase: Sv326_1152.
3) D-Mannose 1-phosphate => GDP-mannose. GTP + D-Mannose 1-phosphate <=> Diphosphate + GDP-mannose (R00885, EC 2.7.7.13). Catalysed by mannose-1-phosphate guanylyltransferase: Sv326_1151, Sv326_1277.

Reaction sequence 2 (genes listed for only part of it)
1) GDP-mannose => GDP-4-dehydro-6-deoxy-D-mannose. Reaction R00888. No gene is listed for this step.
2) GDP-4-dehydro-6-deoxy-D-mannose <=> GDP-6-deoxy-D-mannose. GDP-6-deoxy-D-mannose + NAD+ <=> GDP-4-dehydro-6-deoxy-D-mannose + NADH + H+ (R03397, EC 1.1.1.281). Catalysed by GDP-4-dehydro-6-deoxy-D-mannose reductase: Sv326_1260. Alternatively: GDP-6-deoxy-D-mannose + NADP+ <=> GDP-4-dehydro-6-deoxy-D-mannose + NADPH + H+ (R03399, EC 1.1.1.281). Catalysed by GDP-4-dehydro-6-deoxy-D-mannose reductase: Sv326_1260.

Further reactions
D-Fructose 1,6-bisphosphate => D-Fructose 6-phosphate. D-Fructose 1,6-bisphosphate + H2O <=> D-Fructose 6-phosphate + Orthophosphate (R00762, EC 3.1.3.11). Catalysed by fructose 1,6-bisphosphate aldolase/phosphatase: Sv326_0575.
D-Fructose 1,6-bisphosphate <=> D-Glyceraldehyde 3-phosphate. D-Fructose 1,6-bisphosphate <=> Glycerone phosphate + D-Glyceraldehyde 3-phosphate (R01068, EC 4.1.2.13). Catalysed by fructose 1,6-bisphosphate aldolase/phosphatase: Sv326_0575.
D-Glyceraldehyde 3-phosphate <=> Glycerone phosphate (R01015, EC 5.3.1.1). Catalysed by triosephosphate isomerase (TIM): Sv326_0290.
D-Fructose 1-phosphate <=> Glycerone phosphate + D-Glyceraldehyde (R02568, EC 4.1.2.13). Catalysed by fructose 1,6-bisphosphate aldolase/phosphatase: Sv326_0575.

Name of this pathway: Fructose and mannose metabolism - Candidatus Fermentimicrarchaeum limneticum
KEGG pathway flt00051
Class: Metabolism > Carbohydrate metabolism
